KBase model GCF_000299115.1: Transport
Organism: alpha proteobacterium HIMB59
35 reactions and 15 genes.
The model file names no subsystems; reactions are grouped by the subsystem or pathway that their identifiers have in BiGG, VMH, KEGG or MetaCyc, so a group may be only a fragment of its pathway.

reaction | equation | compartment | EC | gene rule | PMID
Transport of dicarboxylates, extracellular | H+ [extracellular space] + Fumarate [extracellular space] <-> H+ [cytosol] + Fumarate [cytosol] | several | 2.A.56.-.- | HIMB59_RS05515 and HIMB59_RS04120 | -
Transport of succinate, extracellular | Succinate [extracellular space] + H+ [extracellular space] <-> Succinate [cytosol] + H+ [cytosol] | several | 2.A.56.-.- | HIMB59_RS05515 and HIMB59_RS04120 | -
oligopeptide-transporting ATPase | H2O [cytosol] + ATP [cytosol] + L-alanylglycine [extracellular space] -> ADP [cytosol] + Phosphate [cytosol] + H+ [cytosol] + L-alanylglycine [cytosol] | several | 3.6.3.23, 3.A.1.5.- | HIMB59_RS00820 or HIMB59_RS05490 or HIMB59_RS00835 | -
Dipeptide transport via ABC system (ala-thr) | H2O [cytosol] + ATP [cytosol] + ala-L-Thr-L [extracellular space] -> ADP [cytosol] + Phosphate [cytosol] + H+ [cytosol] + ala-L-Thr-L [cytosol] | several | 3.A.1.5.- | HIMB59_RS00820 or HIMB59_RS05490 or HIMB59_RS00835 | -
phosphate ABC transporter permease protein | PPi [cytosol] + H+ [cytosol] -> PPi [extracellular space] + H+ [extracellular space] | several | - | HIMB59_RS02190 | -
Dipeptide transport via ABC system (ala-glu) | H2O [cytosol] + ATP [cytosol] + ala-L-glu-L [extracellular space] -> ADP [cytosol] + Phosphate [cytosol] + H+ [cytosol] + ala-L-glu-L [cytosol] | several | 3.A.1.5.- | HIMB59_RS00820 or HIMB59_RS05490 or HIMB59_RS00835 | -
oligopeptide-transporting ATPase | H2O [cytosol] + ATP [cytosol] + Cys-Gly [extracellular space] -> ADP [cytosol] + Phosphate [cytosol] + H+ [cytosol] + Cys-Gly [cytosol] | several | 3.6.3.23, 3.A.1.5.- | HIMB59_RS00820 or HIMB59_RS05490 or HIMB59_RS00835 | -
Ammonia transport via diffusion | NH3 [extracellular space] <-> NH3 [cytosol] | several | - | HIMB59_RS00725 and HIMB59_RS06500 | -
oligopeptide-transporting ATPase | H2O [cytosol] + ATP [cytosol] + Gly-Met [extracellular space] -> ADP [cytosol] + Phosphate [cytosol] + H+ [cytosol] + Gly-Met [cytosol] | several | 3.6.3.23, 3.A.1.5.- | HIMB59_RS00820 or HIMB59_RS05490 or HIMB59_RS00835 | -
cytochrome oxidase bo3 (ubiquinol-8: 2.5 protons) | 0.5 O2 [cytosol] + 2.5 H+ [cytosol] + Ubiquinol-8 [cytosol] -> H2O [cytosol] + 2.5 H+ [extracellular space] + Ubiquinone-8 [cytosol] | several | - | HIMB59_RS03880 and HIMB59_RS03875 | -
oligopeptide-transporting ATPase | H2O [cytosol] + ATP [cytosol] + ala-L-asp-L [extracellular space] -> ADP [cytosol] + Phosphate [cytosol] + H+ [cytosol] + ala-L-asp-L [cytosol] | several | 3.6.3.23, 3.A.1.5.- | HIMB59_RS00820 or HIMB59_RS05490 or HIMB59_RS00835 | -
Gly-Phe ABC transporters | H2O [cytosol] + ATP [cytosol] + Gly-Phe [extracellular space] -> ADP [cytosol] + Phosphate [cytosol] + H+ [cytosol] + Gly-Phe [cytosol] | several | 3.A.1.5.- | HIMB59_RS00820 or HIMB59_RS05490 or HIMB59_RS00835 | -
Gly-Cys ABC transporters | H2O [cytosol] + ATP [cytosol] + Gly-Cys [extracellular space] -> ADP [cytosol] + Phosphate [cytosol] + H+ [cytosol] + Gly-Cys [cytosol] | several | 3.A.1.5.- | HIMB59_RS00820 or HIMB59_RS05490 or HIMB59_RS00835 | -
oligopeptide-transporting ATPase | H2O [cytosol] + ATP [cytosol] + Gly-Gln [extracellular space] -> ADP [cytosol] + Phosphate [cytosol] + H+ [cytosol] + Gly-Gln [cytosol] | several | 3.6.3.23, 3.A.1.5.- | HIMB59_RS00820 or HIMB59_RS05490 or HIMB59_RS00835 | -
Mg2+-importing ATPase | H2O [cytosol] + ATP [cytosol] + Mg [extracellular space] -> ADP [cytosol] + Phosphate [cytosol] + H+ [cytosol] + Mg [cytosol] | several | 3.6.3.2, 7.2.2.m | - | -
monosaccharide-transporting ATPase | H2O [cytosol] + ATP [cytosol] + Thyminose [extracellular space] -> ADP [cytosol] + Phosphate [cytosol] + H+ [cytosol] + Thyminose [cytosol] | several | 3.6.3.17 | HIMB59_RS03295 | -
Inorganic phosphate transporter | Phosphate [cytosol] + H+ [cytosol] -> Phosphate [extracellular space] + H+ [extracellular space] | several | 2.A.20.-.- | HIMB59_RS02190 | -
Gly-Try ABC transporters | H2O [cytosol] + ATP [cytosol] + Gly-Tyr [extracellular space] -> ADP [cytosol] + Phosphate [cytosol] + H+ [cytosol] + Gly-Tyr [cytosol] | several | 3.A.1.5.- | HIMB59_RS00820 or HIMB59_RS05490 or HIMB59_RS00835 | -
oligopeptide-transporting ATPase | H2O [cytosol] + ATP [cytosol] + Ala-Leu [extracellular space] -> ADP [cytosol] + Phosphate [cytosol] + H+ [cytosol] + Ala-Leu [cytosol] | several | 3.6.3.23, 3.A.1.5.- | HIMB59_RS00820 or HIMB59_RS05490 or HIMB59_RS00835 | -
oligopeptide-transporting ATPase | H2O [cytosol] + ATP [cytosol] + gly-asp-L [extracellular space] -> ADP [cytosol] + Phosphate [cytosol] + H+ [cytosol] + gly-asp-L [cytosol] | several | 3.6.3.23 | HIMB59_RS00820 or HIMB59_RS05490 or HIMB59_RS00835 | -
Dipeptide transport via ABC system (gly-pro-L) | H2O [cytosol] + ATP [cytosol] + gly-pro-L [extracellular space] -> ADP [cytosol] + Phosphate [cytosol] + H+ [cytosol] + gly-pro-L [cytosol] | several | 3.A.1.5.- | HIMB59_RS00820 or HIMB59_RS05490 or HIMB59_RS00835 | -
cytochrome-c oxidase (H+/e- = 2) | 0.5 O2 [cytosol] + 6 H+ [cytosol] + 2 Cytochrome c2+ [cytosol] <-> H2O [cytosol] + 4 H+ [extracellular space] + 2 Cytochrome c3+ [cytosol] | several | 1.9.3.1 | HIMB59_RS03735 and HIMB59_RS03720 and HIMB59_RS03715 | -
D-ribose transport out via ABC system | H2O [cytosol] + ATP [cytosol] + D-Ribose [cytosol] -> ADP [cytosol] + Phosphate [cytosol] + H+ [cytosol] + D-Ribose [extracellular space] | several | 3.A.1.2.- | HIMB59_RS03295 | -
Gly-Leu ABC transporters | H2O [cytosol] + ATP [cytosol] + Gly-Leu [extracellular space] -> ADP [cytosol] + Phosphate [cytosol] + H+ [cytosol] + Gly-Leu [cytosol] | several | 3.A.1.5.- | HIMB59_RS00820 or HIMB59_RS05490 or HIMB59_RS00835 | -
Biotin ABC transporter | H2O [cytosol] + ATP [cytosol] + BIOT [extracellular space] -> ADP [cytosol] + Phosphate [cytosol] + H+ [cytosol] + BIOT [cytosol] | several | - | HIMB59_RS00565 | -
O2 transport via diffusion | O2 [extracellular space] <-> O2 [cytosol] | several | - | - | -
Dipeptide transport via ABC system (gly-glu) | H2O [cytosol] + ATP [cytosol] + gly-glu-L [extracellular space] -> ADP [cytosol] + Phosphate [cytosol] + H+ [cytosol] + gly-glu-L [cytosol] | several | - | HIMB59_RS00820 or HIMB59_RS05490 or HIMB59_RS00835 | -
oligopeptide-transporting ATPase | H2O [cytosol] + ATP [cytosol] + Ala-Gln [extracellular space] -> ADP [cytosol] + Phosphate [cytosol] + H+ [cytosol] + Ala-Gln [cytosol] | several | 3.6.3.23, 3.A.1.5.- | HIMB59_RS00820 or HIMB59_RS05490 or HIMB59_RS00835 | -
Dipeptide transport via ABC system (met-ala) | H2O [cytosol] + ATP [cytosol] + met-L-ala-L [extracellular space] -> ADP [cytosol] + Phosphate [cytosol] + H+ [cytosol] + met-L-ala-L [cytosol] | several | 3.A.1.5.- | HIMB59_RS00820 or HIMB59_RS05490 or HIMB59_RS00835 | -
Dipeptide transport via ABC system (gly-asn) | H2O [cytosol] + ATP [cytosol] + gly-asn-L [extracellular space] -> ADP [cytosol] + Phosphate [cytosol] + H+ [cytosol] + gly-asn-L [cytosol] | several | 3.A.1.5.- | HIMB59_RS00820 or HIMB59_RS05490 or HIMB59_RS00835 | -
oligopeptide-transporting ATPase | H2O [cytosol] + ATP [cytosol] + Ala-His [extracellular space] -> ADP [cytosol] + Phosphate [cytosol] + H+ [cytosol] + Ala-His [cytosol] | several | 3.6.3.23, 3.A.1.5.- | HIMB59_RS00820 or HIMB59_RS05490 or HIMB59_RS00835 | -
CO2 transporter via diffusion | CO2 [extracellular space] <-> CO2 [cytosol] | several | - | - | -
Copper transport via ABC system | H2O [cytosol] + ATP [cytosol] + Cu2+ [extracellular space] -> ADP [cytosol] + Phosphate [cytosol] + Cu2+ [cytosol] + H+ [cytosol] | several | - | - | -
chlorideion transport out via diffusion | Cl- [extracellular space] -> Cl- [cytosol] | several | - | - | -
cobalt transport in/out via permease (no H+) | Co2+ [extracellular space] -> Co2+ [cytosol] | several | - | - | -

Genes: HIMB59_RS05515, HIMB59_RS04120, HIMB59_RS00820, HIMB59_RS05490, HIMB59_RS00835, HIMB59_RS02190, HIMB59_RS00725, HIMB59_RS06500, HIMB59_RS03880, HIMB59_RS03875, HIMB59_RS03295, HIMB59_RS03735, HIMB59_RS03720, HIMB59_RS03715, HIMB59_RS00565